Pyruvate fermentation to lactate in Listeria monocytogenes

Class: Fermentation. Proteins placed by automatic annotation (unreviewed entries).

Sub-pathway: (S)-lactate from pyruvate
Step 1 of 1: L-lactate dehydrogenase (EC 1.1.1.27). Genes: ldh (A3R20_11760, A1E154), ldh (B2L5P7)
  (S)-lactate + NAD(+) = pyruvate + NADH + H(+) [RHEA:23444]
